Organism: Kitasatospora cineracea. Proteins placed by automatic annotation (unreviewed entries).

Member: aconitate hydratase (EC 4.2.1.3). Genes: EDD38_3037 (A0A3N4S1T0)
  citrate = D-threo-isocitrate [RHEA:10336]
Member: 3-isopropylmalate dehydratase (EC 4.2.1.33). Genes: leuC (EDD38_0751, A0A3N4RGM9)
  (2R,3S)-3-isopropylmalate = (2S)-2-isopropylmalate [RHEA:32287]

Pathway: propanoate degradation (organic acid metabolism) in Kitasatospora cineracea.
